Organism: Nocardia gamkensis. Proteins placed by automatic annotation (unreviewed entries).

Member: tRNA (guanine(46)-N(7))-methyltransferase (EC 2.1.1.33). Genes: trmB (HGB38_14910, A0A7X6L459)
  guanosine(46) in tRNA + S-adenosyl-L-methionine = N(7)-methylguanosine(46) in tRNA + S-adenosyl-L-homocysteine [RHEA:42708]

Pathway: N(7)-methylguanine-tRNA biosynthesis (trna modification) in Nocardia gamkensis.
